XMP biosynthesis via de novo pathway in Mycolicibacterium celeriflavum

Class: Purine metabolism. Proteins placed by automatic annotation (unreviewed entries).

Sub-pathway: XMP from IMP
Step 1 of 1: IMP dehydrogenase (EC 1.1.1.205). Genes: guaB (MCEL_21980, A0A7I7RHD0)
  IMP + NAD(+) + H2O = XMP + NADH + H(+) [RHEA:11708]
